Organism: Methyloversatilis universalis FAM5. Proteins placed by automatic annotation (unreviewed entries).

Sub-pathway: glutaryl-CoA from L-lysine
Step 6 of 6: dihydrolipoyllysine-residue succinyltransferase (EC 2.3.1.61). Genes: METUNv1_01121 (F5RA42)
  N(6)-[(R)-dihydrolipoyl]-L-lysyl-[protein] + succinyl-CoA = N(6)-[(R)-S(8)-succinyldihydrolipoyl]-L-lysyl-[protein] + CoA [RHEA:15213]

Pathway: L-lysine degradation via saccharopine pathway (amino-acid degradation) in Methyloversatilis universalis FAM5.
